Organism: Nocardioides perillae. Proteins placed by automatic annotation (unreviewed entries).

Sub-pathway: glycine from L-serine
Step 1 of 1: glycine hydroxymethyltransferase (EC 2.1.2.1). Genes: glyA (BJ989_002437, A0A7Y9RWM8)
  (6R)-5,10-methylene-5,6,7,8-tetrahydrofolate + glycine + H2O = (6S)-5,6,7,8-tetrahydrofolate + L-serine [RHEA:15481]

Pathway: glycine biosynthesis (amino-acid biosynthesis) in Nocardioides perillae.
